Organism: Szabonella alba. Proteins placed by automatic annotation (unreviewed entries).

Sub-pathway: L-threonine from L-aspartate
Step 1 of 5: aspartate kinase (EC 2.7.2.4). Genes: JL811_12115 (A0A8K0V9J0)
  L-aspartate + ATP = 4-phospho-L-aspartate + ADP [RHEA:23776]
Step 2 of 5: aspartate-semialdehyde dehydrogenase (EC 1.2.1.11). Genes: asd (JL811_13940, A0A8K0V9W0)
  L-aspartate 4-semialdehyde + phosphate + NADP(+) = 4-phospho-L-aspartate + NADPH + H(+) [RHEA:24284]
Step 5 of 5: threonine synthase (EC 4.2.3.1). Genes: JL811_10715 (A0A8K0V8L4)
  O-phospho-L-homoserine + H2O = L-threonine + phosphate [RHEA:10840]

Not placed at a step:
Other members. Genes: JL811_08070 (A0A8K0Y0T4)

Pathway: L-threonine biosynthesis (amino-acid biosynthesis) in Szabonella alba.
